Organism: Homo sapiens
Evidence: text mining, prediction, high-throughput screens or automatic expansion of pathway diagrams; not curated as such by hand

Text-mined or predicted regulation:
1. Transcription factors without a cited paper, each regulates transcription of [this gene product]: CEBPA, CTCF, E2F4, EGR1, ETS1, HNF4A, PRDM14, TFAP2C [PAZAR, DoRothEA confidence D]; E2F1, E2F2 [RegNetwork, TRED, DoRothEA confidence D]; RELB [ReMap, DoRothEA confidence D]

Target: N4BP2L1
Identifier: Q5TBK1
Protein name: NEDD4-binding protein 2-like 1